L-arginine biosynthesis in Yarrowia lipolytica CLIB122

Class: Amino-acid biosynthesis. Proteins placed by automatic annotation (unreviewed entries).

Sub-pathway: L-arginine from L-ornithine and carbamoyl phosphate
Step 3 of 3: argininosuccinate lyase (EC 4.3.2.1). Genes: YALI0_D26367g (Q6C7P9)
  2-(N(omega)-L-arginino)succinate = fumarate + L-arginine [RHEA:24020]

Not placed at a step:
Other members. Genes: YALI0_B17666g (Q6CE87)
